Coenzyme F0 biosynthesis in Nocardia flavorosea

Class: Cofactor biosynthesis. Proteins placed by automatic annotation (unreviewed entries).

Member: 5-amino-6-(D-ribitylamino)uracil--L-tyrosine 4-hydroxyphenyl transferase (EC 2.5.1.147); 7,8-didemethyl-8-hydroxy-5-deazariboflavin synthase (EC 4.3.1.32). Genes: HGA15_04850 (A0A846YCH4)
  5-amino-6-(D-ribitylamino)uracil + L-tyrosine + S-adenosyl-L-methionine = 5-amino-5-(4-hydroxybenzyl)-6-(D-ribitylimino)-5,6-dihydrouracil + 2-iminoacetate + 5'-deoxyadenosine + L-methionine + H(+) [RHEA:55200]
  5-amino-5-(4-hydroxybenzyl)-6-(D-ribitylimino)-5,6-dihydrouracil + S-adenosyl-L-methionine = 7,8-didemethyl-8-hydroxy-5-deazariboflavin + 5'-deoxyadenosine + L-methionine + NH4(+) + H(+) [RHEA:55204]
